L-threonine biosynthesis in Herbaspirillum seropedicae SmR1

Class: Amino-acid biosynthesis. Proteins placed by automatic annotation (unreviewed entries).

Sub-pathway: L-threonine from L-aspartate
Step 1 of 5: aspartate kinase (EC 2.7.2.4). Genes: lysC (Hsero_2141, D8IT81)
  L-aspartate + ATP = 4-phospho-L-aspartate + ADP [RHEA:23776]
Step 2 of 5: aspartate-semialdehyde dehydrogenase (EC 1.2.1.11). Genes: asd (Hsero_3296, D8J1Z4)
  L-aspartate 4-semialdehyde + phosphate + NADP(+) = 4-phospho-L-aspartate + NADPH + H(+) [RHEA:24284]
Step 4 of 5: homoserine kinase (EC 2.7.1.39). Genes: thrB (Hsero_0450, D8IXA0)
  L-homoserine + ATP = O-phospho-L-homoserine + ADP + H(+) [RHEA:13985]
Step 5 of 5: threonine synthase (EC 4.2.3.1). Genes: thrC (Hsero_2096, D8IT37)
  O-phospho-L-homoserine + H2O = L-threonine + phosphate [RHEA:10840]

Not placed at a step:
Other members. Genes: thrA (Hsero_2094, D8IT35)
